A KEGG organism pathway
Organism: Vibrio cholerae O1 O395 (Prokaryotes > Bacteria > other Gammaproteobacteria > Vibrio)
The steps and any description are KEGG's general ones. This genome's genes are matched to them by orthology.

[Genes]
VC0395_A0458: putative capsular polysaccharide biosynthesis glycosyltransferase [K03606; EC 2.7.8.31]
VC0395_A0444: putative exopolysaccharide biosynthesis protein EpsF [K20921]
VC0395_A0450: putative polysaccharide biosynthesis protein [K20922]
cpsF (VC0395_A0452): UDP-N-acetyl-D-mannosamine transferase [K25886]
cysE (VC0395_A2225): serine acetyltransferase [K00640; EC 2.3.1.30]
VC0395_A0448: bacterial transferase hexapeptide domain protein [K00640; EC 2.3.1.30]
VC0395_A0443: bacterial transferase hexapeptide domain protein [K00640; EC 2.3.1.30]

This pathway is Exopolysaccharide biosynthesis - Vibrio cholerae O1 O395.
KEGG pathway vco00543
Class: Metabolism > Glycan biosynthesis and metabolism
